Amino Acid Metabolism in Leucobacter musarum subsp musarum CBX152
Subsystem of EMBL GEMs Leucobacter musarum subsp musarum CBX152, a genome-scale metabolic model of Leucobacter musarum subsp musarum CBX152. It holds 4 reactions and 5 genes.
The model file names no subsystems; reactions are grouped by the subsystem or pathway that their identifiers have in BiGG, VMH, KEGG or MetaCyc, so a group may be only a fragment of its pathway.

1. L-alanine dehydrogenase, EC 1.4.1.1
   L-Alanine + H2O + NAD+ => H+ + NADH + Ammonium + Pyruvate  (cytosol)
   Genes: WP_053352351.1

2. Pyridoxal-5-phosphate synthase
   Glyceraldehyde 3-phosphate + L-Glutamine + Alpha-D-Ribose 5-phosphate => L-Glutamate + H+ + 3 H2O + Phosphate + Pyridoxal 5'-phosphate  (cytosol)

3. Ornithine transacetylase, EC 2.3.1.35
   N2-Acetyl-L-ornithine + L-Glutamate <=> N-Acetyl-L-glutamate + Ornithine  (cytosol)
   Genes: WP_053351285.1 or WP_053353388.1

4. PUTA3, EC 1.2.1.88
   L-Glutamate 5-semialdehyde + H2O + NAD+ => L-Glutamate + 2 H+ + NADH  (cytosol)
   Genes: WP_053351473.1 or WP_082309458.1